Organism: Acinetobacter johnsonii SH046
Category: Metabolite Pathway / Metabolic
Propagated by homology from SMP0000957

Summary
Starting from L-threonine, this compound is deaminated through a threonine deaminase resulting in a hydrogen ion, a water molecule and a (2z)-2-aminobut-2-enoate. The latter compound then isomerizes to a 2-iminobutanoate, This compound then reacts spontaneously with hydrogen ion and a water molecule resulting in a ammonium and a 2-Ketobutyric acid. The latter compound interacts with CoA through a pyruvate formate-lyase / 2-ketobutyrate formate-lyase resulting in a formic acid and a propionyl-CoA. Propionyl-CoA can then be processed either into a 2-methylcitric acid or into a propanoyl phosphate. Propionyl-CoA interacts with oxalacetic acid and a water molecule through a 2-methylcitrate synthase resulting in a hydrogen ion, a CoA and a 2-Methylcitric acid.The latter compound is dehydrated through a 2-methylcitrate dehydratase resulting in a water molecule and cis-2-methylaconitate. The latter compound is then dehydrated by a bifunctional aconitate hydratase 2 and 2-methylisocitrate dehydratase resulting in a water molecule and methylisocitric acid. The latter compound is then processed by 2-methylisocitrate lyase resulting in a release of succinic acid and pyruvic acid. Succinic acid can then interact with a propionyl-CoA through a propionyl-CoA:succinate CoA transferase resulting in a propionic acid and a succinyl CoA. Succinyl-CoA is then isomerized through a methylmalonyl-CoA mutase resulting in a methylmalonyl-CoA. This compound is then decarboxylated through a methylmalonyl-CoA decarboxylase resulting in a release of Carbon dioxide and Propionyl-CoA. Propionyl-CoA interacts with a phosphate through a phosphate acetyltransferase / phosphate propionyltransferase resulting in a CoA and a propanoyl phosphate. Propionyl-CoA can react with a phosphate through a phosphate acetyltransferase / phosphate propionyltransferase resulting in a CoA and a propanoyl phosphate. The latter compound is then dephosphorylated through a ADP driven acetate kinase/propionate kinase protein complex resulting in an ATP and Propionic acid. Propionic acid can be processed by a reaction with CoA through a ATP-driven propionyl-CoA synthetase resulting in a pyrophosphate, an AMP and a propionyl-CoA.

Proteins
D-serine/D-alanine/glycine transporter; Cation/acetate symporter ActP; Citrate synthase; 3-isopropylmalate dehydratase large subunit; 2-methylisocitrate lyase; Methionine synthase; Acetate kinase; Malate dehydrogenase; L-threonine dehydratase; Pyruvate dehydrogenase; Acetyl-coenzyme A synthetase

Genes in the diagram
cycA, actP, prpC, HMPREF0016_03006, leuC, prpB, metH, HMPREF0016_01444, HMPREF0016_02498, ackA, HMPREF0016_00445, HMPREF0016_01348, ilvA

Compounds and other labels in the diagram
 (2Z)-2-aminobut-2-enoate; 2-iminobutanoate; 2-Ketobutyric acid; 2-Methylcitric acid; 4Fe-4S; Adenosine diphosphate; Adenosine monophosphate; Adenosine triphosphate; Adenosylcobalamin; Ammonium; Carbon dioxide; cis-2-Methylaconitate; Coenzyme A; Formic acid; Hydrogen Ion; L-Threonine; Magnesium; Methylisocitric acid; Methylmalonyl-CoA; Oxalacetic acid; Phosphate; propanoyl phosphate; Propionic acid; Propionyl-CoA; Protein; Pyrophosphate; Pyruvic acid; Succinate; Succinic acid; Succinyl-CoA; Water

Reactions among these elements
1.  (2Z)-2-aminobut-2-enoate => 2-iminobutanoate
2. 2-iminobutanoate + Water + Hydrogen Ion => Ammonium + 2-Ketobutyric acid
3. Adenosine diphosphate + propanoyl phosphate => Adenosine triphosphate + Propionic acid; enzyme: acetate kinase
4. Methylisocitric acid => Succinic acid + Pyruvic acid; enzyme: 2-methylisocitrate lyase

Pathway: Propanoate Metabolism (SMP0645210)